Pear1
Organism: Mus musculus (translated from human by orthology)
Evidence: text mining, prediction, high-throughput screens or automatic expansion of pathway diagrams; not curated as such by hand
Identifier: Q8VIK5
Protein name: Platelet endothelial aggregation receptor 1

Text-mined or predicted regulation:
- Znf263 (Zinc finger protein 263) regulates transcription of Pear1 [PAZAR, DoRothEA confidence D; PMID 19887448]
- Transcription factors without a cited paper, each regulates transcription of Pear1: Ctcf [ENCODE-distal, PAZAR, DoRothEA confidence D]; Egr1, Fos, Sox2, Tfap2c [PAZAR, DoRothEA confidence D]; Ets1, Klf1, Klf13, Satb1 [ReMap, DoRothEA confidence D]; Neurod1 [JASPAR, ReMap, DoRothEA confidence C]; Prdm14 [HOCOMOCO, PAZAR, ReMap, DoRothEA confidence B]; Tal1 [ARACNe-GTEx, PAZAR, DoRothEA confidence D]